Chromatin organisation > post-translational histone modification > histone acetylation > NuA4 histone acetyltransferase complex > module shared with NuA4/SWR1 complexes > component ARP4
Daucus carota, MapMan bin assignment (PLAZA 5.0)

Identifier: 12.3.1.1.5.1
Parent bin: Chromatin organisation > post-translational histone modification > histone acetylation > NuA4 histone acetyltransferase complex > module shared with NuA4/SWR1 complexes

Genes assigned to this bin (1):
- DCAR_011346
